A KEGG organism pathway
Organism: Spirosoma pollinicola (Prokaryotes > Bacteria > Bacteroidota > Spirosoma)
Derived from the reference map by orthology, which does not show that the pathway is active here.

Reaction sequence 1 (genes listed for only part of it)
1. CO2 + D-Ribulose 1,5-bisphosphate => 3-Phospho-D-glycerate. Reaction R00024. No gene is listed for this step.
2. 3-Phospho-D-glycerate => 3-Phospho-D-glyceroyl phosphate. ATP + 3-Phospho-D-glycerate <=> ADP + 3-Phospho-D-glyceroyl phosphate (R01512, EC 2.7.2.3). Catalysed by phosphoglycerate kinase: pgk (CWM47_02895).
3. 3-Phospho-D-glyceroyl phosphate => D-Glyceraldehyde 3-phosphate. D-Glyceraldehyde 3-phosphate + Orthophosphate + NAD+ <=> 3-Phospho-D-glyceroyl phosphate + NADH + H+ (R01061, EC 1.2.1.12). Catalysed by glyceraldehyde 3-phosphate dehydrogenase (phosphorylating): CWM47_13810, gap (CWM47_14600).
4. D-Glyceraldehyde 3-phosphate <=> Glycerone phosphate (R01015, EC 5.3.1.1). Catalysed by triosephosphate isomerase (TIM): CWM47_10550.
5. D-Glyceraldehyde 3-phosphate + Glycerone phosphate => D-Fructose 1,6-bisphosphate. D-Fructose 1,6-bisphosphate <=> Glycerone phosphate + D-Glyceraldehyde 3-phosphate (R01068, EC 4.1.2.13). Catalysed by fructose-bisphosphate aldolase, class II: CWM47_13240.
6. D-Fructose 1,6-bisphosphate => D-Fructose 6-phosphate. D-Fructose 1,6-bisphosphate + H2O <=> D-Fructose 6-phosphate + Orthophosphate (R00762, EC 3.1.3.11). Catalysed by fructose-1,6-bisphosphatase I: CWM47_06780.
7. D-Fructose 6-phosphate + D-Glyceraldehyde 3-phosphate <=> D-Erythrose 4-phosphate + D-Xylulose 5-phosphate (R01067, EC 2.2.1.1). Catalysed by transketolase: CWM47_02175, CWM47_02190, CWM47_13640, CWM47_13650, tkt (CWM47_20330).
8. D-Erythrose 4-phosphate + Glycerone phosphate => Sedoheptulose 1,7-bisphosphate. Sedoheptulose 1,7-bisphosphate <=> Glycerone phosphate + D-Erythrose 4-phosphate (R01829, EC 4.1.2.13). Catalysed by fructose-bisphosphate aldolase, class II: CWM47_13240.
9. From the product of step 7: D-Erythrose 4-phosphate + D-Fructose 6-phosphate => Sedoheptulose 7-phosphate + D-Glyceraldehyde 3-phosphate. Sedoheptulose 7-phosphate + D-Glyceraldehyde 3-phosphate <=> D-Erythrose 4-phosphate + D-Fructose 6-phosphate (R08575, EC 2.2.1.2). Catalysed by transaldolase: fsa (CWM47_18030), tal (CWM47_20335).
10. From the product of step 8: Sedoheptulose 1,7-bisphosphate => Sedoheptulose 7-phosphate. Reaction R01845. No gene is listed for this step.
11. Sedoheptulose 7-phosphate + D-Glyceraldehyde 3-phosphate <=> D-Ribose 5-phosphate + D-Xylulose 5-phosphate (R01641, EC 2.2.1.1). Catalysed by transketolase: CWM47_02175, CWM47_02190, CWM47_13640, CWM47_13650, tkt.
12. D-Ribose 5-phosphate <=> D-Ribulose 5-phosphate (R01056, EC 5.3.1.6). Catalysed by ribose 5-phosphate isomerase B: rpiB (CWM47_00180).
13. From the product of step 11: D-Xylulose 5-phosphate => D-Ribulose 5-phosphate. D-Ribulose 5-phosphate <=> D-Xylulose 5-phosphate (R01529, EC 5.1.3.1). Catalysed by ribulose-phosphate 3-epimerase: CWM47_07665.
14. D-Ribulose 5-phosphate => D-Ribulose 1,5-bisphosphate. Reaction R01523. No gene is listed for this step.

Further reactions
  Oxaloacetate => (S)-Malate. (S)-Malate + NAD+ <=> Oxaloacetate + NADH + H+ (R00342, EC 1.1.1.37). Catalysed by malate dehydrogenase: mdh (CWM47_04785).
  (S)-Malate <=> Pyruvate + CO2. (S)-Malate + NADP+ <=> Pyruvate + CO2 + NADPH + H+ (R00216, EC 1.1.1.40). Catalysed by malate dehydrogenase (oxaloacetate-decarboxylating)(NADP+): CWM47_25785.

This pathway is Carbon fixation in photosynthetic organisms - Spirosoma pollinicola.
KEGG pathway spir00710
Class: Metabolism > Energy metabolism
